One subsystem of AGORA2 Selenomonas ruminantium AC2024, a genome-scale metabolic model of Selenomonas ruminantium AC2024, version 2.01: 18 reactions and 3 genes.

1. Hydrolysis of L-alanyl-L-aspartate, EC 3.4.11.23
   L-alanyl-L-aspartate + Water <-> L-alanine + L-aspartate  (cytosol)
   Genes: g.242786.CDS.999 or g.242786.CDS.1501 or g.242786.CDS.2066

2. Hydrolysis of L-alanyl-L-glutamine, EC 3.4.11.23
   L-alanyl-L-glutamine + Water <-> L-alanine + L-glutamine  (cytosol)
   Genes: g.242786.CDS.999 or g.242786.CDS.1501 or g.242786.CDS.2066

3. Hydrolysis of L-alanyl-L-glutamate, EC 3.4.11.23
   L-alanyl-L-glutamate + Water <-> L-alanine + L-glutamate  (cytosol)
   Genes: g.242786.CDS.999 or g.242786.CDS.1501 or g.242786.CDS.2066

4. Hydrolysis of L-alanylglycine, EC 3.4.11.23
   L-alanylglycine + Water <-> L-alanine + Glycine  (cytosol)
   Genes: g.242786.CDS.999 or g.242786.CDS.1501 or g.242786.CDS.2066

5. Hydrolysis of L-alanyl-L-histidine, EC 3.4.11.23
   L-alanyl-L-histidine + Water <-> L-alanine + L-histidine  (cytosol)
   Genes: g.242786.CDS.999 or g.242786.CDS.1501 or g.242786.CDS.2066

6. Hydrolysis of L-alanyl-L-leucine, EC 3.4.11.23
   L-alanyl-L-leucine + Water <-> L-alanine + L-leucine  (cytosol)
   Genes: g.242786.CDS.999 or g.242786.CDS.1501 or g.242786.CDS.2066

7. Hydrolysis of L-alanyl-L-threonine, EC 3.4.11.23
   L-alanyl-L-threonine + Water <-> L-alanine + L-threonine  (cytosol)
   Genes: g.242786.CDS.999 or g.242786.CDS.1501 or g.242786.CDS.2066

8. Hydrolysis of L-methionyl-L-alanine, EC 3.4.11.23
   Water + L-methionyl-L-alanine <-> L-alanine + L-methionine  (cytosol)
   Genes: g.242786.CDS.999 or g.242786.CDS.1501 or g.242786.CDS.2066

9. Hydrolysis of Glycyl-L-methionine, EC 3.4.11.23
   Glycyl-L-methionine + Water <-> Glycine + L-methionine  (cytosol)
   Genes: g.242786.CDS.999 or g.242786.CDS.1501 or g.242786.CDS.2066

10. Hydrolysis of Glycyl-L-asparagine, EC 3.4.11.23
   Glycyl-L-asparagine + Water <-> L-asparagine + Glycine  (cytosol)
   Genes: g.242786.CDS.999 or g.242786.CDS.1501 or g.242786.CDS.2066

11. Hydrolysis of Glycyl-L-aspartate, EC 3.4.11.23
   Glycyl-L-aspartate + Water <-> L-aspartate + Glycine  (cytosol)
   Genes: g.242786.CDS.999 or g.242786.CDS.1501 or g.242786.CDS.2066

12. Hydrolysis of Glycyl-L-glutamine, EC 3.4.11.23
   Glycyl-L-glutamine + Water <-> L-glutamine + Glycine  (cytosol)
   Genes: g.242786.CDS.999 or g.242786.CDS.1501 or g.242786.CDS.2066

13. Hydrolysis of Glycyl-L-glutamate, EC 3.4.11.23
   Glycyl-L-glutamate + Water <-> L-glutamate + Glycine  (cytosol)
   Genes: g.242786.CDS.999 or g.242786.CDS.1501 or g.242786.CDS.2066

14. Hydrolysis of Glycylleucine, EC 3.4.11.2
   Glycylleucine + Water <-> Glycine + L-leucine  (cytosol)
   Genes: g.242786.CDS.999 or g.242786.CDS.1501 or g.242786.CDS.2066

15. Hydrolysis of Glycylphenylalanine, EC 3.4.11.2
   Glycylphenylalanine + Water <-> Glycine + L-phenylalanine  (cytosol)
   Genes: g.242786.CDS.999 or g.242786.CDS.1501 or g.242786.CDS.2066

16. Hydrolysis of Prolylglycine, EC 3.4.13.18
   Glycylproline + Water <-> Glycine + L-proline  (cytosol)
   Genes: g.242786.CDS.999 or g.242786.CDS.1501 or g.242786.CDS.2066

17. Hydrolysis of Glycyl-L-tyrosine, EC 3.4.11.23
   Glycyl-L-tyrosine + Water <-> Glycine + L-tyrosine  (cytosol)
   Genes: g.242786.CDS.999 or g.242786.CDS.1501 or g.242786.CDS.2066

18. Gly-Cys aminopeptidase
   Gly-Cys + Water -> L-cysteine + Glycine  (cytosol)
   Genes: g.242786.CDS.999 or g.242786.CDS.1501 or g.242786.CDS.2066

Genes: g.242786.CDS.999, g.242786.CDS.1501, g.242786.CDS.2066

Subsystem: Peptide metabolism